L-phenylalanine biosynthesis in Actinomadura verrucosospora

Class: Amino-acid biosynthesis. Proteins placed by automatic annotation (unreviewed entries).

Sub-pathway: phenylpyruvate from prephenate
Step 1 of 1: prephenate dehydratase (EC 4.2.1.51). Genes: ACTIVE_5214 (A0A7D3W114)
  prephenate + H(+) = 3-phenylpyruvate + CO2 + H2O [RHEA:21648]
